A KEGG organism pathway
Organism: Serratia ureilytica (Prokaryotes > Bacteria > Enterobacteria > Serratia)
Projected from a reference pathway through KEGG orthologs, so not all of it need apply to this organism.

Genes:
* recJ (J0X03_03920): single-stranded-DNA-specific exonuclease RecJ [K07462; EC 3.1.-.-]
* ssb1 (J0X03_02085): single-stranded DNA-binding protein SSB1 [K03111]
* recF (J0X03_23800): DNA replication/repair protein RecF [K03629]
* recO (J0X03_05070): DNA repair protein RecO [K03584]
* recR (J0X03_18450): recombination protein RecR [K06187]
* recA (J0X03_19890): recombinase RecA [K03553]
* polA (J0X03_24115): DNA polymerase I [K02335; EC 2.7.7.7]
* ruvA (J0X03_10010): Holliday junction branch migration protein RuvA [K03550]
* ruvB (J0X03_10015): Holliday junction branch migration DNA helicase RuvB [K03551; EC 5.6.2.4]
* ruvC (J0X03_10005): crossover junction endodeoxyribonuclease RuvC [K01159; EC 3.1.21.10]
* recG (J0X03_00075): ATP-dependent DNA helicase RecG [K03655; EC 5.6.2.4]
* recB (J0X03_04305): exodeoxyribonuclease V subunit beta [K03582; EC 3.1.11.5]
* recC (J0X03_04295): exodeoxyribonuclease V subunit gamma [K03583; EC 3.1.11.5]
* recD (J0X03_04310): exodeoxyribonuclease V subunit alpha [K03581; EC 3.1.11.5]
* dnaE (J0X03_04525): DNA polymerase III subunit alpha [K02337; EC 2.7.7.7]
* dnaN (J0X03_23805): DNA polymerase III subunit beta [K02338; EC 2.7.7.7]
* dnaX (J0X03_18460): DNA polymerase III subunit gamma/tau [K02343; EC 2.7.7.7]
* holA (J0X03_18005): DNA polymerase III subunit delta [K02340; EC 2.7.7.7]
* holB (J0X03_14380): DNA polymerase III subunit delta' [K02341; EC 2.7.7.7]
* dnaQ (J0X03_19555): DNA polymerase III subunit epsilon [K02342; EC 2.7.7.7]
* J0X03_07470: DNA polymerase II [K02345; EC 2.7.7.7]
* J0X03_14190: DNA polymerase III subunit theta [K02345; EC 2.7.7.7]
* J0X03_21500: DNA polymerase III subunit chi [K02339; EC 2.7.7.7]
* J0X03_20920: DNA polymerase III subunit psi [K02344; EC 2.7.7.7]
* priA (J0X03_00420): primosomal protein N' [K04066; EC 5.6.2.4]
* priB (J0X03_22035): primosomal replication protein N [K02686]
* J0X03_18475: primosomal replication protein [K04067]

The pathway described above: Homologous recombination - Serratia ureilytica
KEGG pathway suri03440
Class: Genetic Information Processing > Replication and repair

Homologous recombination (HR) is essential for the accurate repair of DNA double-strand breaks (DSBs), potentially lethal lesions. HR takes place in the late S-G2 phase of the cell cycle and involves the generation of a single-stranded region of DNA, followed by strand invasion, formation of a Holliday junction, DNA synthesis using the intact strand as a template, branch migration and resolution. It is investigated that RecA/Rad51 family proteins play a central role. The breast cancer susceptibility protein Brca2 and the RecQ helicase BLM (Bloom syndrome mutated) are tumor suppressors that maintain genome integrity, at least in part, through HR.
